Organism: Zea mays
Source: MapMan bin assignment (MapMan store resource 537)

Genes assigned to this bin (6):
- LOC100216706 (MOB kinase activator-like 1B)
- LOC100282811 (mps one binder kinase activator-like 1A)
- LOC100384341 (MOB kinase activator-like 2A)
- LOC100502388 (MOB kinase activator-like 1B)
- LOC103653992 (MOB kinase activator-like 1A)
- Zm00001d029476

MapMan bin: Multi-process regulation > RAM (Regulation of Ace2 and Morphogenesis) signalling > NDR-activator component (MOB1/2)
Identifier: 27.12.2
Parent bin: Multi-process regulation > RAM (Regulation of Ace2 and Morphogenesis) signalling
